Path2Models BMID000000140528: Tropane, piperidine and pyridine alkaloid biosynthesis
Organism: Drosophila erecta
2 reactions and 3 genes.
The model assigns no subsystems; reactions are grouped by the KEGG pathway of their KEGG reaction, so a group may be only a fragment of its pathway. Arrows are two-way because the pipeline did not curate directions.

1. L-Phenylalanine:2-oxoglutarate aminotransferase, EC 2.6.1.1, 2.6.1.24, 2.6.1.42, 2.6.1.5, 2.6.1.57, 2.6.1.58, 2.6.1.60, 2.6.1.7, 2.6.1.9
   2-oxoglutarate + L-phenylalanine <=> keto-phenylpyruvate + L-glutamate  (intracellular)
   Genes: Tat or Got1 or Got2
   KEGG R00694

2. L-phenylalanine:pyruvate aminotransferase, EC 2.6.1.58
   pyruvate + L-phenylalanine <=> keto-phenylpyruvate + L-alanine zwitterion  (intracellular)
   Genes: Tat or Got1 or Got2
   KEGG R00692

Genes: Tat, Got1, Got2